Organism: Microvirga aerophila. Proteins placed by automatic annotation (unreviewed entries).

Member: phosphatidylglycerol--prolipoprotein diacylglyceryl transferase (EC 2.5.1.145). Genes: lgt (MAE02_30220, A0A512BTL0)
  L-cysteinyl-[prolipoprotein] + a 1,2-diacyl-sn-glycero-3-phospho-(1'-sn-glycerol) = an S-1,2-diacyl-sn-glyceryl-L-cysteinyl-[prolipoprotein] + sn-glycerol 1-phosphate + H(+) [RHEA:56712]

Pathway: lipoprotein biosynthesis (diacylglyceryl transfer) (protein modification) in Microvirga aerophila.
